Tricarboxylic acid cycle in Smittium simulii

Class: Carbohydrate metabolism. Proteins placed by automatic annotation (unreviewed entries).

Sub-pathway: succinate from succinyl-CoA (ligase route)
Step 1 of 1: succinate--CoA ligase (ADP-forming) (EC 6.2.1.5). Genes: BB561_003777 (A0A2T9YJJ7), BB561_002113 (A0A2T9YRR0)
  succinate + ATP + CoA = succinyl-CoA + ADP + phosphate [RHEA:17661]

Sub-pathway: fumarate from succinate (eukaryal route)
Step 1 of 1: succinate dehydrogenase (EC 1.3.5.1). Genes: BB561_006214 (A0A2T9Y5T7), BB561_000589 (A0A2T9YYF2)
  a quinone + succinate = fumarate + a quinol [RHEA:40523]
